One subsystem of EMBL GEMs Corynebacterium sputi DSM 45148, a genome-scale metabolic model of Corynebacterium sputi DSM 45148: 12 reactions and 15 genes.
The model file names no subsystems; reactions are grouped by the subsystem or pathway that their identifiers have in BiGG, VMH, KEGG or MetaCyc, so a group may be only a fragment of its pathway.

reaction | equation | compartment | EC | gene rule | PMID
Aspartate kinase | L-Aspartate + ATP <=> 4-Phospho-L-aspartate + ADP | cytosol | 2.7.2.4 | WP_027019209.1 | -
Aspartate-semialdehyde dehydrogenase | L-Aspartate 4-semialdehyde + NADP+ + Phosphate <=> 4-Phospho-L-aspartate + H+ + NADPH | cytosol | 1.2.1.11 | WP_027019210.1 | -
Homoserine dehydrogenase (NADPH) | L-Homoserine + NADP+ <=> L-Aspartate 4-semialdehyde + H+ + NADPH | cytosol | 1.1.1.3 | WP_027019480.1 | -
Dihydrodipicolinate synthase | L-Aspartate 4-semialdehyde + Pyruvate => 2,3-Dihydrodipicolinate + H+ + 2 H2O | cytosol | - | WP_027020020.1 | -
Dihydrodipicolinate reductase (NADPH) | 2,3-Dihydrodipicolinate + H+ + NADPH => NADP+ + 2,3,4,5-Tetrahydrodipicolinate | cytosol | 1.3.1.26 | WP_027020018.1 | -
Tetrahydrodipicolinate succinylase | H2O + Succinyl-CoA + 2,3,4,5-Tetrahydrodipicolinate => CoA + N-Succinyl-2-L-amino-6-oxoheptanedioate | cytosol | 2.3.1.117 | WP_027019451.1 | -
Succinyldiaminopimelate transaminase | 2-Oxoglutarate + N-Succinyl-LL-2,6-diaminoheptanedioate <=> L-Glutamate + N-Succinyl-2-L-amino-6-oxoheptanedioate | cytosol | 2.6.1.17 | WP_027019447.1 or WP_027019898.1 | -
Homoserine kinase | ATP + L-Homoserine => ADP + H+ + O-Phospho-L-homoserine | cytosol | 2.7.1.39 | WP_027019481.1 | -
Threonine synthase | H2O + O-Phospho-L-homoserine => Phosphate + L-Threonine | cytosol | 4.2.3.1 | WP_027019020.1 | -
Succinyl-diaminopimelate desuccinylase | H2O + N-Succinyl-LL-2,6-diaminoheptanedioate => LL-2,6-Diaminoheptanedioate + Succinate | cytosol | 3.5.1.18 | WP_027019454.1 or WP_084142070.1 | -
Diaminopimelate epimerase | LL-2,6-Diaminoheptanedioate <=> Meso-2,6-Diaminoheptanedioate | cytosol | 5.1.1.7 | WP_027020040.1 | -
Diaminopimelate decarboxylase | Meso-2,6-Diaminoheptanedioate + H+ => CO2 + L-Lysine | cytosol | 4.1.1.20 | WP_027018916.1 or WP_034647029.1 | -

Genes: WP_027019210.1, WP_027019209.1, WP_027018916.1, WP_034647029.1, WP_027020040.1, WP_027020018.1, WP_027020020.1, WP_027019480.1, WP_027019481.1, WP_027019454.1, WP_084142070.1, WP_027019447.1, WP_027019898.1, WP_027019451.1, WP_027019020.1

Subsystem: Threonine and Lysine Metabolism